MapMan bin: RNA biosynthesis > RNA polymerase II-dependent transcription > transcription co-activation > MEDIATOR complex > head module > component MED18
Species: Brassica napus
Database: MapMan bin assignment (PLAZA 5.0)
Identifier: 15.3.4.4.1.5
Parent bin: RNA biosynthesis > RNA polymerase II-dependent transcription > transcription co-activation > MEDIATOR complex > head module

Genes assigned to this bin (2):
- A04p16850
- C04p51430
